MapMan bin: Carbohydrate metabolism > sorbitol metabolism > sorbitol dehydrogenase
Species: Tarenaya hassleriana
Database: MapMan bin assignment (PLAZA 5.0)
Identifier: 3.5.2
Parent bin: Carbohydrate metabolism > sorbitol metabolism

Genes assigned to this bin (1):
- THA.LOC104811484
